Organism: Haloferax massiliensis. Proteins placed by automatic annotation (unreviewed entries).

Member: tRNA-guanine(15) transglycosylase (EC 2.4.2.48). Genes: tgt (BN996_00254, A0A0D6JLN3)
  guanosine(15) in tRNA + 7-cyano-7-carbaguanine = 7-cyano-7-carbaguanosine(15) in tRNA + guanine [RHEA:43164]
Other members. Genes: BN996_00245 (A0A0D6JLL1)

Pathway: archaeosine-tRNA biosynthesis (trna modification) in Haloferax massiliensis.
